Purine nucleoside salvage in Evansella caseinilytica

Class: Purine metabolism. Proteins placed by automatic annotation (unreviewed entries).

Member: purine-nucleoside phosphorylase (EC 2.4.2.1). Genes: SAMN05421736_102369 (A0A1H3L6B9)
  a purine 2'-deoxy-D-ribonucleoside + phosphate = a purine nucleobase + 2-deoxy-alpha-D-ribose 1-phosphate [RHEA:36431]
